AGORA2 Staphylococcus xylosus ERR2221131: Purine catabolism
Organism: Staphylococcus xylosus ERR2221131
12 reactions and 12 genes.

- 5-amino-1-(5-phospho-D-ribosyl)imidazole-4-carboxylate + H+ => 5-amino-1-(5-phospho-D-ribosyl)imidazole + CO2 in the cytosol. 5aizc decarboxylase (EC 4.1.1.21), encoded by (ERR2221131.contigs.RAST.CDS.1173 and ERR2221131.contigs.RAST.CDS.1174) or ERR2221131.contigs.RAST.CDS.1174 or ERR2221131.contigs.RAST.CDS.1173. MetaNetX MNXR81638.
- Adenosine + H2O + H+ => Inosine + Ammonium in the cytosol. Adenosine Deaminase (EC 3.5.4.4), encoded by ERR2221131.contigs.RAST.CDS.2583. Rhea 24411; KEGG R01560; MetaNetX MNXR95432.
- Inosine + phosphate <=> Hypoxanthine + alpha-D-Ribose 1-phosphate in the cytosol. Purine-Nucleoside Phosphorylase (Inosine) (EC 2.4.2.1, 2.4.2.15), encoded by ERR2221131.contigs.RAST.CDS.437. Rhea 27649; KEGG R01863; MetaNetX MNXR103347.
- Deoxyinosine + phosphate <=> 2-Deoxy-D-ribose 1-phosphate + Hypoxanthine in the cytosol. Purine-Nucleoside Phosphorylase (Deoxyinosine) (EC 2.4.2.1, 2.4.2.4), encoded by ERR2221131.contigs.RAST.CDS.437. Rhea 27753; KEGG R02748; MetaNetX MNXR103348.
- 2-deoxyadenosine + phosphate <=> 2-Deoxy-D-ribose 1-phosphate + Adenine in the cytosol. Purine-Nucleoside Phosphorylase (Deoxyadenosine) (EC 2.4.2.1), encoded by ERR2221131.contigs.RAST.CDS.437. Rhea 27745; KEGG R02557; MetaNetX MNXR103344.
- Deoxyguanosine + phosphate <=> 2-Deoxy-D-ribose 1-phosphate + Guanine in the cytosol. Purine-Nucleoside Phosphorylase (Deoxyguanosine) (EC 2.4.2.1, 2.4.2.4), encoded by ERR2221131.contigs.RAST.CDS.437. Rhea 27741; KEGG R01969; MetaNetX MNXR103346.
- Guanosine + phosphate <=> Guanine + alpha-D-Ribose 1-phosphate in the cytosol. Purine-Nucleoside Phosphorylase (Guanosine) (EC 2.4.2.1, 2.4.2.15), encoded by ERR2221131.contigs.RAST.CDS.437. Rhea 13236; KEGG R02147; MetaNetX MNXR103345.
- Adenosine + H2O => Adenine + D-ribose in the cytosol. adenosine hydrolase (EC 3.2.2.8), encoded by ERR2221131.contigs.RAST.CDS.1165 or ERR2221131.contigs.RAST.CDS.1480 or ERR2221131.contigs.RAST.CDS.903. MetaNetX MNXR68287.
- Allantoin + H2O => allantoate + H+ in the cytosol. allantoinase (EC 3.5.2.5), encoded by ERR2221131.contigs.RAST.CDS.2444. MetaNetX MNXR81659.
- NAD+ + (-)-Ureidoglycolate => H+ + NADH + Oxalureate in the cytosol. ureidoglycolate dehydrogenase (EC 1.1.1.154), encoded by ERR2221131.contigs.RAST.CDS.2429 or ERR2221131.contigs.RAST.CDS.2430. MetaNetX MNXR5296.
- NADP+ + (-)-Ureidoglycolate <=> H+ + NADPH + Oxalureate in the cytosol. (S)-urdglyc[c]:nad[c]P+ oxidoreductase (EC 1.1.1.154), encoded by ERR2221131.contigs.RAST.CDS.2430 or ERR2221131.contigs.RAST.CDS.2429. MetaNetX MNXR6856.
- Diphosphate + Xanthosine 5-phosphate <=> 5-Phospho-alpha-D-ribose 1-diphosphate + Xanthine in the cytosol. Xanthine phosphoribosyltransferase, reversible (EC 2.4.2.22, 2.4.2.8), encoded by ERR2221131.contigs.RAST.CDS.256 or ERR2221131.contigs.RAST.CDS.2461. MetaNetX MNXR70076.

Genes: ERR2221131.contigs.RAST.CDS.1173, ERR2221131.contigs.RAST.CDS.1174, ERR2221131.contigs.RAST.CDS.2583, ERR2221131.contigs.RAST.CDS.1165, ERR2221131.contigs.RAST.CDS.1480, ERR2221131.contigs.RAST.CDS.903, ERR2221131.contigs.RAST.CDS.2444, ERR2221131.contigs.RAST.CDS.437, ERR2221131.contigs.RAST.CDS.2429, ERR2221131.contigs.RAST.CDS.2430, ERR2221131.contigs.RAST.CDS.256, ERR2221131.contigs.RAST.CDS.2461